DTDP-L-rhamnose biosynthesis in Runella rosea

Class: Carbohydrate biosynthesis. Proteins placed by automatic annotation (unreviewed entries).

Member: dTDP-4-dehydrorhamnose 3,5-epimerase (EC 5.1.3.13). Genes: rfbC (DR864_01115, A0A344TCQ4), rfbC (DR864_06825, A0A344TFP2)
  dTDP-4-dehydro-6-deoxy-alpha-D-glucose = dTDP-4-dehydro-beta-L-rhamnose [RHEA:16969]
Member: dTDP-4-dehydrorhamnose reductase (EC 1.1.1.133). Genes: DR864_01310 (A0A344TCT7)
  dTDP-beta-L-rhamnose + NADP(+) = dTDP-4-dehydro-beta-L-rhamnose + NADPH + H(+) [RHEA:21796]
